Lelliottia_amnigena_S28_bc28__testmultiplegenomes_RAST_fbamodel_SEED_model (TheMEMOLab/SalmonMicrobialGenomeAtlas_SMGA): Carbon fixation in photosynthetic organisms
Organism: Lelliottia amnigena
3 reactions and 8 genes.
The model file names no subsystems; reactions are grouped by the subsystem or pathway that their identifiers have in BiGG, VMH, KEGG or MetaCyc, so a group may be only a fragment of its pathway.

reaction | equation | compartment | EC | gene rule | PMID
Sedoheptulose 1,7-bisphosphate D-glyceraldehyde-3-phosphate-lyase | Sedoheptulose 1,7-bisphosphate <=> Glycerone-phosphate + D-Erythrose4-phosphate | cytosol_0 | 4.1.2.-, 4.1.2.13 | Lelliottia_amnigena_S28_bc28__testmultiplegenomes.RAST.CDS.3203 or Lelliottia_amnigena_S28_bc28__testmultiplegenomes.RAST.CDS.3927 | -
D Fructose 6 phosphate D glyceraldehyde 3 phosphate glycolaldehyde transferase | D-fructose-6-phosphate + Glyceraldehyde3-phosphate <=> D-Xylulose5-phosphate + D-Erythrose4-phosphate | cytosol_0 | 2.2.1.1 | (Lelliottia_amnigena_S28_bc28__testmultiplegenomes.RAST.CDS.3665 or Lelliottia_amnigena_S28_bc28__testmultiplegenomes.RAST.CDS.3200 or Lelliottia_amnigena_S28_bc28__testmultiplegenomes.RAST.CDS.3666) or Lelliottia_amnigena_S28_bc28__testmultiplegenomes.RAST.CDS.3769 or Lelliottia_amnigena_S28_bc28__testmultiplegenomes.RAST.CDS.3768 | -
ATP:D-ribulose-5-phosphate 1-phosphotransferase | ATP + D-Ribulose5-phosphate => ADP + H+ + D-Ribulose 1,5-bisphosphate | cytosol_0 | 2.7.1.19 | Lelliottia_amnigena_S28_bc28__testmultiplegenomes.RAST.CDS.2726 | -